A KEGG organism pathway
Organism: Imperialibacter roseus (Prokaryotes > Bacteria > Bacteroidota > Imperialibacter)
Projected from a reference pathway through KEGG orthologs, so not all of it need apply to this organism.
Only part of this genome's gene assignments is listed here.

Reactions:
- L-Alanine <=> D-Alanine (R00401, EC 5.1.1.1). Catalysed by alanine racemase: alr (RT717_03100), alr (RT717_13875).
- D-Glutamate => UDP-N-acetylmuramoyl-L-alanyl-D-glutamate. ATP + UDP-N-acetylmuramoyl-L-alanine + D-Glutamate <=> ADP + Orthophosphate + UDP-N-acetylmuramoyl-L-alanyl-D-glutamate (R02783, EC 6.3.2.9). Catalysed by UDP-N-acetylmuramoylalanine--D-glutamate ligase: murD (RT717_17660).
- L-Glutamate <=> D-Glutamate (R00260, EC 5.1.1.3). Catalysed by glutamate racemase: murI (RT717_19870).
- L-Ornithine <=> D-Ornithine (R00672, EC 5.1.1.12). Catalysed by ornithine racemase: RT717_21480.
- LL-2,6-Diaminoheptanedioate <=> meso-2,6-Diaminoheptanedioate (R02735, EC 5.1.1.7). Catalysed by diaminopimelate epimerase: dapF (RT717_27105).
- meso-2,6-Diaminoheptanedioate => L-Lysine. meso-2,6-Diaminoheptanedioate <=> L-Lysine + CO2 (R00451, EC 4.1.1.20). Catalysed by diaminopimelate decarboxylase: lysA (RT717_09740).

This pathway is D-Amino acid metabolism - Imperialibacter roseus.
KEGG pathway iro00470
Class: Metabolism > Metabolism of other amino acids
